A KEGG organism pathway
Organism: Clavelina lepadiformis (light-bulb sea squirt) (Eukaryotes > Animals > other Chordates > Tunicates)
Derived from the reference map by orthology, which does not show that the pathway is active here.
Only part of this genome's gene assignments is listed here.

[Interactions and regulation (reference wiring, genes placed by orthology)]
  Key: -> activation, -| inhibition, => induced expression, =| repressed expression, --- binding, -+- dissociation, ..> indirect effect, -/- lost interaction, ... state change.
  143451860 [PLCG1] is linked to 143450553 [CAMK2] via D-myo-Inositol 1,4,5-trisphosphate
  143451860 [PLCG1] is linked to 143461749 [PRKCA] via Diacylglycerol
  143466251 [CRK] -> 143469883 [ABL1]
  143469985 [PAK3]/143461788 [PAK5] ..> 143459931 [MAP2K4]/143469288 [MAP2K7]
  143459931 [MAP2K4]/143469288 [MAP2K7] -> 143448257 [JNK] (phosphorylation)
  143448257 [JNK] -> 143459208 [JUN] (phosphorylation)
  143469679 [ERBB4] -> 143448407 [SHC1] (phosphorylation)
  143469679 [ERBB4] -> 143459877 [GRB2]; 143449262 [PIK3CA_B_D]/143459341 [PIK3R1_2_3]
  143448407 [SHC1] -> 143459877 [GRB2]
  143459877 [GRB2] -> 143462553 [SOS]
  143462553 [SOS] -> 143465757 [KRAS]/143466193 [KRAS]
  143465757 [KRAS]/143466193 [KRAS] -> 143448507 [BRAF]
  143448507 [BRAF] -> 143449327 [MAP2K1] (phosphorylation)
  143449327 [MAP2K1] -> 143465268 [ERK] (phosphorylation)
  143449262 [PIK3CA_B_D]/143459341 [PIK3R1_2_3] is linked to 143447458 [AKT] via Phosphatidylinositol-3,4,5-trisphosphate
  143447458 [AKT] -> 143468355 [MTOR] (phosphorylation)
  143447458 [AKT] -| 143446573 [GSK3B]; 143458654 [CDKN1B] (phosphorylation)
  143468355 [MTOR] -> 143452075 [RPS6KB] (phosphorylation)
  143468355 [MTOR] -| 143444335 [EIF4EBP1] (phosphorylation)
  143469679 [ERBB4] -> 143448407 [SHC1] (phosphorylation)
  143469679 [ERBB4] -> 143459877 [GRB2]; 143449262 [PIK3CA_B_D]/143459341 [PIK3R1_2_3]
  143469679 [ERBB4] -> 143461856 [STAT5A] (phosphorylation)

[Genes]
  143449262: phosphatidylinositol 4,5-bisphosphate 3-kinase catalytic subunit beta isoform-like isoform X1 [K00922; EC 2.7.1.153]
  143451860: phosphatidylinositol phospholipase C, gamma-1 [K01116; EC 3.1.4.11]
  143459341: phosphoinositide-3-kinase regulatory subunit alpha/beta/delta [K02649]
  143461749: classical protein kinase C alpha type [K02677; EC 2.7.11.13]
  143446573: glycogen synthase kinase 3 beta [K03083; EC 2.7.11.26]
  143462553: son of sevenless [K03099]
  143459877: growth factor receptor-bound protein 2 [K04364]
  143448507: B-Raf proto-oncogene serine/threonine-protein kinase [K04365; EC 2.7.11.1]
  143449327: mitogen-activated protein kinase kinase 1 [K04368; EC 2.7.12.2]
  143465268: mitogen-activated protein kinase 1/3 [K04371; EC 2.7.11.24]
  143459931: mitogen-activated protein kinase kinase 4 [K04430; EC 2.7.12.2]
  143469288: mitogen-activated protein kinase kinase 7 [K04431; EC 2.7.12.2]
  143466251: C-crk adapter molecule crk [K04438]
  143448257: mitogen-activated protein kinase 8/9/10 (c-Jun N-terminal kinase) [K04440; EC 2.7.11.24]
  143459208: transcription factor AP-1 [K04448]
  143447458: RAC serine/threonine-protein kinase [K04456; EC 2.7.11.1]
  143450553: calcium/calmodulin-dependent protein kinase (CaM kinase) II [K04515; EC 2.7.11.17]
  143452075: ribosomal protein S6 kinase beta [K04688; EC 2.7.11.1]
  143445888: E3 ubiquitin-protein ligase CBL [K04707; EC 2.3.2.27]
  143469679: epidermal growth factor receptor-like isoform X1 [K05085; EC 2.7.10.1]
  143448287: focal adhesion kinase 1 [K05725; EC 2.7.10.2]
  143469985: p21-activated kinase 3 [K05733; EC 2.7.11.1]
  143461788: p21-activated kinase 5 [K05736; EC 2.7.11.1]
  143448407: SHC-transforming protein 1 [K06279]
  143469883: abelson tyrosine-protein kinase 1 [K06619; EC 2.7.10.2]
  143458654: cyclin-dependent kinase inhibitor 1B [K06624]
  143468355: serine/threonine-protein kinase mTOR [K07203; EC 2.7.11.1]
  143444335: eukaryotic translation initiation factor 4E binding protein 1 [K07205]
  143465757: ras-related protein Rap-1-like [K07827]
  143466193: ras-related protein Rap-1-like [K07827]
  143461856: signal transducer and activator of transcription 5A [K11223]

This pathway is ErbB signaling pathway - Clavelina lepadiformis (light-bulb sea squirt).
KEGG pathway clep04012
Class: Environmental Information Processing > Signal transduction

The ErbB family of receptor tyrosine kinases (RTKs) couples binding of extracellular growth factor ligands to intracellular signaling pathways regulating diverse biologic responses, including proliferation, differentiation, cell motility, and survival. Ligand binding to the four closely related members of this RTK family -epidermal growth factor receptor (EGFR, also known as ErbB-1 or HER1), ErbB-2 (HER2), ErbB-3 (HER3), and ErbB-4 (HER4)-induces the formation of receptor homo- and heterodimers and the activation of the intrinsic kinase domain, resulting in phosphorylation on specific tyrosine residues (pY) within the cytoplasmic tail. Signaling effectors containing binding pockets for pY-containing peptides are recruited to activated receptors and induce the various signaling pathways. The Shc- and/or Grb2-activated mitogen-activated protein kinase (MAPK) pathway is a common target downstream of all ErbB receptors. Similarly, the phosphatidylinositol-3-kinase (PI-3K) pathway is directly or indirectly activated by most ErbBs. Several cytoplasmic docking proteins appear to be recruited by specific ErbB receptors and less exploited by others. These include the adaptors Crk, Nck, the phospholipase C gamma (PLCgamma), the intracellular tyrosine kinase Src, or the Cbl E3 ubiquitin protein ligase.
